Glycine biosynthesis in Candidatus Thiodiazotropha endolucinida

Class: Amino-acid biosynthesis. Proteins placed by automatic annotation (unreviewed entries).

Sub-pathway: glycine from L-serine
Step 1 of 1: glycine hydroxymethyltransferase (EC 2.1.2.1). Genes: glyA2 (CODIS_08200, A0A7Z0VN29)
  (6R)-5,10-methylene-5,6,7,8-tetrahydrofolate + glycine + H2O = (6S)-5,6,7,8-tetrahydrofolate + L-serine [RHEA:15481]
